Organism: Panicum hallii
Source: MapMan bin assignment (PLAZA 5.0)

Genes assigned to this bin (2):
- Pahal.4G264800
- Pahal.4G050500

MapMan bin: Photosynthesis > photophosphorylation > photosystem II > repair and reassembly cycle > protease (FtsH2/8)
Identifier: 1.1.1.4.2
Parent bin: Photosynthesis > photophosphorylation > photosystem II > repair and reassembly cycle
